Pathway: beta-Lactam resistance - Nostoc sp. CENA543
KEGG pathway noe01501
Organism: Nostoc sp. CENA543 (Prokaryotes > Bacteria > Cyanobacteriota > Nostoc)
Derived from the reference map by orthology, which does not show that the pathway is active here.
Class: Human Diseases > Drug resistance: antimicrobial

The beta-lactam antibiotics are the most widely used group of antibiotics, which exert their effect by interfering with the structural crosslinking of peptidoglycans in bacterial cell walls. Over the past decades, a rapid increase in the number of beta-lactam-resistant clinical isolates is observed. Bacterial resistance to beta-lactam antibiotics can be achieved by any of the following strategies: producing inactivating enzymes called beta-lactamases, altering the beta-lactam targets of penicillin-binding proteins (PBPs), reducing transport of beta-lactams into the periplasmic space via changes in porins, and using the mechanisms for exclusion of beta-lactams by way of efflux pumps. Resistance may result from intrinsic properties of organisms, through gene mutations, and through plasmid- and transposon-specified genes.

Interactions and regulation (reference wiring, genes placed by orthology):
* CLI64_23910 [penP]/CLI64_02160 [penP] inhibits beta-Lactam antibiotics.
* beta-Lactam antibiotics inhibits CLI64_16690 [mrcA]/CLI64_23790 [mrcA], mrdA and CLI64_20240 [ftsI].
* beta-Lactam antibiotics indirectly activates CLI64_12655 [ampG].
* CLI64_12655 [ampG] indirectly activates CLI64_05550 [nagZ].

Genes:
* CLI64_12655: MFS transporter [K08218]
* CLI64_05550: beta-N-acetylhexosaminidase [K01207; EC 3.2.1.52]
* CLI64_23910: serine hydrolase [K17836; EC 3.5.2.6]
* CLI64_02160: serine hydrolase [K17836; EC 3.5.2.6]
* CLI64_16690: penicillin-binding protein [K05366; EC 2.4.99.28, 3.4.16.4]
* CLI64_23790: penicillin-binding protein [K05366; EC 2.4.99.28, 3.4.16.4]
* mrdA (CLI64_09400): penicillin-binding protein 2 [K05515; EC 3.4.16.4]
* CLI64_20240: cell division protein FtsI [K03587; EC 3.4.16.4]

Related pathways:
* Peptidoglycan biosynthesis
